Escherichia coli pV01-18-E02-25-25
==================================

Carbohydrate-active enzymes of this genome, by CAZy family (locus or protein name [GenBank protein]).
Taxonomy ID: 562
Lineage: cellular organisms; Bacteria; Pseudomonadati; Pseudomonadota; Gammaproteobacteria; Enterobacterales; Enterobacteriaceae; Escherichia
Glycoside Hydrolases (GH) in 42 proteins; GlycosylTransferases (GT) in 40 proteins; Carbohydrate Esterases (CE) in 5 proteins; Carbohydrate-Binding Modules (CBM) in 9 proteins

GH1 (3): G4R03_07880 (AscB) [QIM37853.1]; G4R03_08805 (BglA) [QIM38013.1]; G4R03_14475 (BglB) [QIM39009.1]
GH2 (3): G4R03_02330 (UidA) [QIM36893.1]; G4R03_09670 (EbgA) [QIM38168.1]; G4R03_18065 (LacZ) [QIM39622.1]
GH3 (2): G4R03_04940 (BglX) [QIM37328.1]; G4R03_22235 (NagZ) [QIM40359.1]
GH4 (2): G4R03_02930 (CelF) [QIM36999.1]; G4R03_12480 (MelA) [QIM38667.1]
GH8 (1): G4R03_15485 (BcsZ) [QIM39194.1]
GH13 (3): G4R03_00720 (YcjM) [QIM36631.1]; G4R03_03915 (AmyA) [QIM37168.1]; G4R03_15275 (MalS) [QIM39155.1]
GH23 (3): G4R03_07115 (MltF) [QIM37724.1]; G4R03_00070 (EmtA) [QIM36523.1]; G4R03_09115 (MltC) [QIM40515.1]
GH23+CBM50+CBM50 (1): G4R03_17460 (MltD) [QIM39527.1]
GH24 (2): G4R03_01990 [QIM36833.1]; G4R03_19120 (RrrD) [QIM39807.1]
GH25 (1): G4R03_04790 [QIM37302.1]
GH31 (2): G4R03_14825 (YicI) [QIM39072.1]; G4R03_13695 (YihQ) [QIM38881.1]
GH37 (1): G4R03_15545 (TreF) [QIM39205.1]
GH38 (1): G4R03_20005 (MngB) [QIM39957.1]
GH63 (1): G4R03_09690 (YgjK) [QIM38172.1]
GH65 (1): G4R03_00755 (YcjT) [QIM36638.1]
GH73 (1): G4R03_22100 (FlgJ) [QIM40334.1]
GH77 (1): G4R03_11355 (MalQ) [QIM38471.1]
GH102 (1): G4R03_08370 (MltA) [QIM37943.1]
GH103 (1): G4R03_07805 (MltB) [QIM37840.1]
GH104 (1): G4R03_20400 [QIM40020.1]
GH186 (1): G4R03_21940 (MdoG) [QIM40589.1]
GHnc (4): G4R03_08580 [QIM37978.1]; G4R03_23035 [QIM40648.1]; G4R03_15280 [QIM39156.1]; G4R03_22185 (YceG) [QIM40349.1]
GT2 (9): G4R03_04550 (WcaE) [QIM37263.1]; G4R03_06040 [QIM37532.1]; G4R03_05555 (ArnC) [QIM37440.1]; G4R03_04570 (WcaA) [QIM37267.1]; G4R03_15475 (BcsA) [QIM39192.1]; G4R03_15030 (WaaH) [QIM39111.1]; G4R03_18155 [QIM39637.1]; G4R03_21945 (MdoH) [QIM40303.1]; G4R03_21825 (PgaC) [QIM40283.1]
GT4 (5): G4R03_04495 (WcaL) [QIM37254.1]; G4R03_04435 [QIM37243.1]; G4R03_04525 (WcaI) [QIM37259.1]; G4R03_14965 (WaaB) [QIM39099.1]; G4R03_14950 (RfaG) [QIM39096.1]
GT5 (1): G4R03_11415 (GlgA) [QIM38482.1]
GT8 (2): G4R03_14975 (RfaJ) [QIM39101.1]; G4R03_14970 (WaaO) [QIM39100.1]
GT9 (3): G4R03_14945 (RfaQ) [QIM39095.1]; G4R03_14990 [QIM39104.1]; G4R03_15005 (RfaF) [QIM39106.1]
GT19 (1): G4R03_17310 (LpxB) [QIM39503.1]
GT26 (1): G4R03_14115 (RffM) [QIM38950.1]
GT28 (1): G4R03_16860 (MurG) [QIM39421.1]
GT30 (1): G4R03_14940 (WaaA) [QIM39094.1]
GT35 (2): G4R03_11360 (MalP) [QIM38472.1]; G4R03_11410 (GlgP) [QIM38481.1]
GT51 (4): G4R03_06920 (PbpC) [QIM37686.1]; G4R03_10320 (MtgA) [QIM38281.1]; G4R03_11255 (MrcA) [QIM38451.1]; G4R03_17145 (MrcB) [QIM39473.1]
GT56 (1): G4R03_14125 (RffT) [QIM38952.1]
GT73 (1): G4R03_14985 (WaaZ) [QIM39103.1]
GT83 (1): G4R03_05570 (ArnT) [QIM37443.1]
GT113 (1): G4R03_04445 (WbbI) [QIM40481.1]
GT119 (2): G4R03_19525 (MrdB) [QIM39881.1]; G4R03_16855 (FtsW) [QIM39420.1]
GT120 (1): G4R03_14120 (WzyE) [QIM38951.1]
GT121 (1): G4R03_14995 (WaaL) [QIM39105.1]
GT131 (1): G4R03_04450 (WzY) [QIM37245.1]
GTnc (1): G4R03_04560 (WcaC) [QIM37265.1]
CE4+GH153 (1): G4R03_21830 (PgaB) [QIM40284.1]
CE8 (1): G4R03_20215 [QIM39986.1]
CE9 (1): G4R03_19715 (NagA) [QIM39908.1]
CE11 (1): G4R03_16890 (LpxC) [QIM39427.1]
CEnc (1): G4R03_02925 (ChbG) [QIM36998.1]
CBM5+CBM5+CBM5+CBM5+CBM5+GH18 (1): G4R03_10965 (ChiA) [QIM38395.1]
CBM34+GH13 (1): G4R03_18350 (MalZ) [QIM39671.1]
CBM48+GH13 (2): G4R03_11425 (GlgX) [QIM38484.1]; G4R03_11430 (GlgB) [QIM38485.1]
CBM50 (4): G4R03_08015 (NlpD) [QIM37878.1]; G4R03_08620 [QIM37981.1]; G4R03_07625 (KbP) [QIM37811.1]; G4R03_03560 (MepM) [QIM37107.1]